Fatty Acid Degradation in unclassified Lachnospiraceae (metagenomic species pangenome msp_1270)
Subsystem of Gut microbiome atlas model msp_1270, a genome-scale metabolic model of unclassified Lachnospiraceae (metagenomic species pangenome msp_1270). It holds 10 reactions.
The model file names no subsystems; reactions are grouped by the subsystem or pathway that their identifiers have in BiGG, VMH, KEGG or MetaCyc, so a group may be only a fragment of its pathway.

1. Palmitoyl-CoA:oxygen 2-oxidoreductase, EC 1.3.3.6, 1.3.99.3, 1.3.99.13, 1.3.99.-
   FADH2 + (2E)-Hexadecenoyl-CoA → FAD + Palmitoyl-CoA  (cytosol)

2. (S)-3-Hydroxybutanoyl-CoA hydro-lyase, EC 4.2.1.17
   (S)-3-Hydroxybutyryl-CoA ⇌ H2O + Crotonyl-CoA  (cytosol)

3. Butanoyl-CoA:oxygen 2-oxidoreductase, EC 1.3.3.6, 1.3.99.2, 1.3.99.3, 1.3.99.-
   Crotonyl-CoA + FADH2 → FAD + Butyryl-CoA  (cytosol)

4. Octanoyl-CoA:oxygen 2-oxidoreductase, EC 1.3.3.6, 1.3.99.3, 1.3.99.13, 1.3.99.-
   FADH2 + (2E)-Octenoyl-CoA → FAD + Octanoyl-CoA  (cytosol)

5. Lauroyl-CoA:(acceptor) 2,3-oxidoreductase, EC 1.3.3.6, 1.3.99.3, 1.3.99.13, 1.3.99.-
   FADH2 + (2E)-Dodecenoyl-CoA → FAD + Lauroyl-CoA  (cytosol)

6. Tetradecanoyl-CoA:(acceptor) 2,3-oxidoreductase, EC 1.3.3.6, 1.3.99.3, 1.3.99.13, 1.3.99.-
   FADH2 + (2E)-Tetradecenoyl-CoA → FAD + Myristoyl-CoA  (cytosol)

7. Hexanoyl-CoA:(acceptor) 2,3-oxidoreductase, EC 1.3.3.6, 1.3.99.2, 1.3.99.3, 1.3.99.13, 1.3.99.-
   FADH2 + (2E)-Hexenoyl-CoA → FAD + Hexanoyl-CoA  (cytosol)

8. Decanoyl-CoA:(acceptor) 2,3-oxidoreductase, EC 1.3.3.6, 1.3.99.3, 1.3.99.13, 1.3.99.-
   FADH2 + (2E)-Decenoyl-CoA → FAD + Decanoyl-CoA  (cytosol)

9. primary_alcohol:NAD+ oxidoreductase, EC 1.1.1.1, 1.1.1.71
   NADH + H+ + RCHO → NAD + 1-Alcohol  (cytosol)

10. Rubredoxin:NAD+ oxidoreductase, EC 1.18.1.1, 1.18.1.4
   NAD + Reduced rubredoxin ⇌ NADH + H+ + Oxidized rubredoxin  (cytosol)